# Menaquinol Biosythesis (SMP0465215)

Organism: Sutterella parvirubra YIT 11816
Category: Metabolite Pathway / Metabolic
Propagated by homology from SMP0001911

## Summary
Menaquinol biosynthesis starts with chorismate being metabolized into isochorismate through a isochorismate synthase. Isochorismate then interacts with 2-oxoglutare and a hydrogen ion through a 2-succinyl-5-enolpyruvyl-6-hydroxy-3-cyclohexene-1-carboxylate synthase resulting in the release of a carbon dioxide and a 2-succinyl-5-enolpyruvyl-6-hydroxy-3-cyclohexene-1-carboxylate. The latter compound then interacts with (1R,6R)-2-succinyl-6-hydroxy-2,4-cyclohexadiene-1-carboxylate synthase resulting in the release of a pyruvate and a (1R,6R)-6-hydroxy-2-succinylcyclohexa-2,4-diene-1-carboxylate. This compound is the dehydrated through a o-succinylbenzoate synthase resulting in the release of a water molecule and a 2-succinylbenzoate. This compound then interacts with a coenzyme A and an ATP through a o-succinylbenzoate CoA ligase resulting in the release of a diphosphate, a AMP and a succinylbenzoyl-CoA. The latter compound interacts with a hydrogen ion through a 1,4-dihydroxy-2-naphthoyl-CoA synthase resulting in the release of a water molecule or a 1,4-dihydroxy-2-naphthoyl-CoA. This compound then interacts with water through a 1,4-dihydroxy-2-naphthoyl-CoA thioesterase resulting in the release of a coenzyme A, a hydrogen ion and a 1,4-dihydroxy-2-naphthoate. The 1,4-dihydroxy-2-naphthoate can interact with either farnesylfarnesylgeranyl-PP or octaprenyl diphosphate and a hydrogen ion through a 1,4-dihydroxy-2-naphthoate octaprenyltransferase resulting in a release of a carbon dioxide, a pyrophosphate and a demethylmenaquinol-8. This compound then interacts with SAM through a bifunctional 2-octaprenyl-6-methoxy-1,4-benzoquinone methylase and S-adenosylmethionine:2-DMK methyltransferase resulting in a hydrogen ion, a s-adenosyl-L-homocysteine and a menaquinol.

## Proteins
2-succinylbenzoate--CoA ligase; 23S rRNA (uracil-5-)-methyltransferase rumA; 1,4-dihydroxy-2-naphthoate octaprenyltransferase; Ubiquinone/menaquinone biosynthesis C-methyltransferase UbiE; 2-isopropylmalate synthase; Ni/Fe-hydrogenase, b-type cytochrome subunit

## Genes in the diagram
HMPREF9440_02486, HMPREF9440_01076, HMPREF9440_00991, HMPREF9440_01558, HMPREF9440_01121, menB, HMPREF9440_01139, menA, ubiE, HMPREF9440_01095, HMPREF9440_00445, HMPREF9440_01092

## Compounds and other labels in the diagram
(1R,6R)-6-hydroxy-2-succinylcyclohexa-2,4-diene-1-carboxylate; 1,4-dihydroxy-2-naphthoate; 1,4-dihydroxy-2-naphthoyl-CoA; 2-Demethylmenaquinol 8; 2-Demethylmenaquinone 8; 2-succinyl-5-enolpyruvyl-6-hydroxy-3-cyclohexene-1-carboxylate; 2-succinylbenzoate; 2-Succinylbenzoyl-CoA; Adenosine monophosphate; Adenosine triphosphate; Carbon dioxide; Chorismate; Coenzyme A; Farnesylfarnesylgeranyl-PP; Hydrogen; Hydrogen Ion; isochorismate; Menaquinol 8; Octaprenyl diphosphate; Oxoglutaric acid; Protein; Pyrophosphate; Pyruvic acid; S-Adenosylhomocysteine; S-Adenosylmethionine; Water

## Reactions among these elements
1. 1,4-dihydroxy-2-naphthoate + Hydrogen Ion + Farnesylfarnesylgeranyl-PP => Carbon dioxide + Pyrophosphate + 2-Demethylmenaquinol 8; enzyme: 1,4-dihydroxy-2-naphthoate octaprenyltransferase
2. 2-Demethylmenaquinol 8 + Hydrogen Ion + Hydrogen => 2-Demethylmenaquinone 8 + Hydrogen Ion; enzyme: hydrogenase
3. Hydrogen + 2 Hydrogen Ion + 2-Demethylmenaquinone 8 => 2-Demethylmenaquinone 8 + 2 Hydrogen Ion; enzyme: hydrogenase
4. Octaprenyl diphosphate + 1,4-dihydroxy-2-naphthoate + Hydrogen Ion => Carbon dioxide + Pyrophosphate + 2-Demethylmenaquinol 8; enzyme: 1,4-dihydroxy-2-naphthoate octaprenyltransferase
5. 2-Succinylbenzoyl-CoA + Hydrogen Ion => Water + 1,4-dihydroxy-2-naphthoyl-CoA; enzyme: 1,4-dihydroxy-2-naphthoyl-CoA synthase